One subsystem of EMBL GEMs Prevotella saccharolytica JCM 17484, a genome-scale metabolic model of Prevotella saccharolytica JCM 17484: 48 reactions and 12 genes.
The model file names no subsystems; reactions are grouped by the subsystem or pathway that their identifiers have in BiGG, VMH, KEGG or MetaCyc, so a group may be only a fragment of its pathway.

1. 2 Phosphoglycolate transport inout via proton symport
   H+ [extracellular space] + 2-Phosphoglycolate [extracellular space] <=> 2-Phosphoglycolate [cytosol] + H+ [cytosol]

2. 4-hydroxy-L-threonine transport
   4-Hydroxy-L-threonine [extracellular space] <=> 4-Hydroxy-L-threonine [periplasm]

3. Adenosine transport in via proton symport
   Adenosine [extracellular space] + H+ [extracellular space] => Adenosine [cytosol] + H+ [cytosol]
   Genes: WP_025799465.1

4. L-arabinose transport via proton symport
   L-Arabinose [extracellular space] + H+ [extracellular space] <=> L-Arabinose [cytosol] + H+ [cytosol]
   Genes: WP_025798309.1

5. Calcium efflux  via ABC system, EC 3.6.3, 3.6.3.8
   ATP [cytosol] + Calcium [cytosol] + H2O [cytosol] => ADP [cytosol] + H+ [cytosol] + Phosphate [cytosol] + Calcium [extracellular space]
   Genes: WP_081764378.1

6. Cadmium transport out via ABC system, EC 3.6.3.46
   ATP [cytosol] + Cadmium [cytosol] + H2O [cytosol] => ADP [cytosol] + H+ [cytosol] + Phosphate [cytosol] + Cadmium [extracellular space]
   Genes: WP_025797329.1

7. Oligo-cellulose (6) transport via ABC system
   ATP [cytosol] + H2O [cytosol] + Cellulose (n=6 repeating units) [extracellular space] => ADP [cytosol] + H+ [cytosol] + Phosphate [cytosol] + Cellulose (n=6 repeating units) [cytosol]

8. Choline sulfate transport in via ABC system
   ATP [cytosol] + H2O [cytosol] + Choline sulfate [extracellular space] => ADP [cytosol] + H+ [cytosol] + Phosphate [cytosol] + Choline sulfate [cytosol]

9. Cobalt (Co+2) transport via diffusion (extracellular to cytoplasm)
   Co2+ [cytosol] <=> Co2+ [extracellular space]

10. Cys Gly transport in via symport
   Cys-Gly [extracellular space] + H+ [extracellular space] => Cys-Gly [cytosol] + H+ [cytosol]

11. Cytidine transport in via proton symport
   Cytidine [extracellular space] + H+ [extracellular space] => Cytidine [cytosol] + H+ [cytosol]
   Genes: WP_025799465.1

12. D-serine transport via proton symport
   H+ [extracellular space] + D-Serine [extracellular space] <=> H+ [cytosol] + D-Serine [cytosol]

13. Iron (II) transport via ABC system
   ATP [cytosol] + H2O [cytosol] + Fe2+ [extracellular space] => ADP [cytosol] + Fe2+ [cytosol] + H+ [cytosol] + Phosphate [cytosol]
   Genes: WP_025798036.1 or WP_025799434.1

14. D galactose transport in via proton symport
   D-Galactose [extracellular space] + H+ [extracellular space] => D-Galactose [cytosol] + H+ [cytosol]
   Genes: WP_025798309.1 or WP_025798535.1

15. Galactitol transport via PEP:Pyr PTS
   Phosphoenolpyruvate [cytosol] + Galactitol [extracellular space] => Galactitol 1-phosphate [cytosol] + Pyruvate [cytosol]

16. Glucan transport via ATP transporter
   ATP [cytosol] + H2O [cytosol] + Beta-1,3/1,4-glucan (Barley, n=6, Glc beta1->3,4 Glc) [extracellular space] => ADP [cytosol] + H+ [cytosol] + Phosphate [cytosol] + Beta-1,3/1,4-glucan (Barley, n=6, Glc beta1->3,4 Glc) [cytosol]

17. Glucan transport via ATP transporter
   ATP [cytosol] + H2O [cytosol] + Beta-1,3/1,4-glucan (Barley, n=4, Glc beta1->3,4 Glc) [extracellular space] => ADP [cytosol] + H+ [cytosol] + Phosphate [cytosol] + Beta-1,3/1,4-glucan (Barley, n=4, Glc beta1->3,4 Glc) [cytosol]

18. Glycogen transport in
   Glycogen [extracellular space] => Glycogen [cytosol]

19. Hexadecanoate transport via proton symport
   H+ [periplasm] + Hexadecanoate (n-C16:0) [periplasm] => H+ [cytosol] + Hexadecanoate (n-C16:0) [cytosol]
   Genes: WP_025798644.1

20. Ydroxyphenylacetate transport in via proton symporter
   H+ [extracellular space] + 4-Hydroxyphenylacetate [extracellular space] <=> H+ [cytosol] + 4-Hydroxyphenylacetate [cytosol]

21. Inosine transport in via proton symport
   H+ [extracellular space] + Inosine [extracellular space] => H+ [cytosol] + Inosine [cytosol]
   Genes: WP_025799465.1

22. Inositol transport in via proton symport
   H+ [extracellular space] + Myo-Inositol [extracellular space] <=> H+ [cytosol] + Myo-Inositol [cytosol]

23. Laminoribiose transport via ABC-transporter
   ATP [cytosol] + H2O [cytosol] + Laminaribiose [extracellular space] => ADP [cytosol] + H+ [cytosol] + Phosphate [cytosol] + Laminaribiose [cytosol]

24. MALTHPabc
   ATP [cytosol] + H2O [cytosol] + Maltoheptaose [extracellular space] => ADP [cytosol] + H+ [cytosol] + Maltoheptaose [cytosol] + Phosphate [cytosol]

25. MAN1P transport inout via proton symport
   H+ [extracellular space] + D-Mannose 1-phosphate [extracellular space] <=> H+ [cytosol] + D-Mannose 1-phosphate [cytosol]

26. MAN6P transport inout via proton symport
   H+ [extracellular space] + D-Mannose 6-phosphate [extracellular space] <=> H+ [cytosol] + D-Mannose 6-phosphate [cytosol]

27. Magnesium transport via ABC system, EC 3.6.3.2
   ATP [cytosol] + H2O [cytosol] + Magnesium [extracellular space] => ADP [cytosol] + H+ [cytosol] + Magnesium [cytosol] + Phosphate [cytosol]
   Genes: WP_025798876.1

28. Nickel transport via ABC system, EC 3.6.3.24
   ATP [cytosol] + H2O [cytosol] + Nickel [extracellular space] => ADP [cytosol] + H+ [cytosol] + Nickel [cytosol] + Phosphate [cytosol]

29. O-antigen unit (O5) translocase
   H+ [periplasm] + Undecaprenyl diphosphate galactose-rhamnose-mannose-abequose-acetyl [cytosol] => H+ [cytosol] + Undecaprenyl diphosphate galactose-rhamnose-mannose-abequose-acetyl [periplasm]

30. O-antigen unit (O5) translocase
   Undecaprenyl diphosphate galactose-rhamnose-mannose-abequose-acetyl [periplasm] => Undecaprenyl diphosphate galactose-rhamnose-mannose-abequose-acetyl [extracellular space]

31. Octadecanoate transport via proton symport
   H+ [periplasm] + Octadecanoate (n-C18:0) [periplasm] => H+ [cytosol] + Octadecanoate (n-C18:0) [cytosol]

32. Octadecenoate transport via proton symport
   H+ [periplasm] + Octadecenoate (n-C18:1) [periplasm] => H+ [cytosol] + Octadecenoate (n-C18:1) [cytosol]

33. Pdima translocase
   Phthiocerol dimycocerosate A (Mtb) [cytosol] => Phthiocerol dimycocerosate A (Mtb) [extracellular space]

34. Phosphate transport in/out via three Na+ symporter
   3 Sodium [extracellular space] + Phosphate [extracellular space] => 3 Sodium [cytosol] + Phosphate [cytosol]
   Genes: WP_025796677.1

35. QUINtex
   Quinate [extracellular space] <=> Quinate [periplasm]

36. Raffinose transport in via proton symport
   H+ [extracellular space] + Raffinose [extracellular space] => H+ [cytosol] + Raffinose [cytosol]

37. SKMt2
   H+ [extracellular space] + Shikimate [extracellular space] <=> H+ [cytosol] + Shikimate [cytosol]

38. Sulfate transport in via proton symport
   H+ [extracellular space] + Sulfate [extracellular space] => H+ [cytosol] + Sulfate [cytosol]
   Genes: WP_025797403.1

39. Thymidine transport in via proton symport
   H+ [extracellular space] + Thymidine [extracellular space] => H+ [cytosol] + Thymidine [cytosol]
   Genes: WP_025799465.1

40. L threonine reversible transport via proton symport
   H+ [extracellular space] + L-Threonine [extracellular space] <=> H+ [cytosol] + L-Threonine [cytosol]

41. Trehalose  transport via ABC system
   ATP [cytosol] + H2O [cytosol] + Trehalose [extracellular space] => ADP [cytosol] + H+ [cytosol] + Phosphate [cytosol] + Trehalose [cytosol]

42. Trehalose transport via PEP:Pyr PTS, EC 2.7.1.69
   Phosphoenolpyruvate [cytosol] + Trehalose [extracellular space] => Pyruvate [cytosol] + Alpha,alpha'-Trehalose 6-phosphate [cytosol]

43. L tryptophan reversible transport via proton symport
   H+ [extracellular space] + L-Tryptophan [extracellular space] <=> H+ [cytosol] + L-Tryptophan [cytosol]

44. Uracil transport in via proton symport
   H+ [extracellular space] + Uracil [extracellular space] => H+ [cytosol] + Uracil [cytosol]
   Genes: WP_025797597.1

45. Xylotriose ABC transport
   ATP [cytosol] + H2O [cytosol] + Xylotriose [extracellular space] => ADP [cytosol] + H+ [cytosol] + Phosphate [cytosol] + Xylotriose [cytosol]

46. Oligo-xylan ABC transport
   ATP [cytosol] + H2O [cytosol] + Xylan (4 backbone units, 1 glcur side chain) [extracellular space] => ADP [cytosol] + H+ [cytosol] + Phosphate [cytosol] + Xylan (4 backbone units, 1 glcur side chain) [cytosol]

47. Xylobiose ABC transport
   ATP [cytosol] + H2O [cytosol] + Xylobiose [extracellular space] => ADP [cytosol] + H+ [cytosol] + Phosphate [cytosol] + Xylobiose [cytosol]

48. D-xylose transport in via proton symport
   H+ [extracellular space] + D-Xylose [extracellular space] => H+ [cytosol] + D-Xylose [cytosol]
   Genes: WP_025798309.1

Subsystem: Transport